Biotin biosynthesis in Rhodopseudomonas pseudopalustris

Class: Cofactor biosynthesis. Proteins placed by automatic annotation (unreviewed entries).

Sub-pathway: 7,8-diaminononanoate from 8-amino-7-oxononanoate (SAM route)
Step 1 of 1: adenosylmethionine--8-amino-7-oxononanoate transaminase (EC 2.6.1.62). Genes: bioA (SAMN05444123_101148, A0A1H8LNF1)
  (8S)-8-amino-7-oxononanoate + S-adenosyl-L-methionine = S-adenosyl-4-methylsulfanyl-2-oxobutanoate + (7R,8S)-7,8-diammoniononanoate [RHEA:16861]

Sub-pathway: biotin from 7,8-diaminononanoate
Step 1 of 2: dethiobiotin synthase (EC 6.3.3.3). Genes: bioD (SAMN05444123_101149, A0A1H8LNI1)
  (7R,8S)-7,8-diammoniononanoate + CO2 + ATP = (4R,5S)-dethiobiotin + ADP + phosphate + 3 H(+) [RHEA:15805]
  (7R,8S)-8-amino-7-(carboxyamino)nonanoate + ATP = (4R,5S)-dethiobiotin + ADP + phosphate + H(+) [RHEA:63684]
Step 2 of 2: biotin synthase (EC 2.8.1.6). Genes: bioB (SAMN05444123_104386, A0A1H8SCK1)
  (4R,5S)-dethiobiotin + (sulfur carrier)-SH + 2 reduced [2Fe-2S]-[ferredoxin] + 2 S-adenosyl-L-methionine = (sulfur carrier)-H + biotin + 2 5'-deoxyadenosine + 2 L-methionine + 2 oxidized [2Fe-2S]-[ferredoxin] [RHEA:22060]
